A KEGG organism pathway
Organism: Mycobacterium xenopi (Prokaryotes > Bacteria > Actinomycetota > Mycobacterium)
The steps and any description are KEGG's general ones. This genome's genes are matched to them by orthology.

Reactions
L-Aspartate => 4-Phospho-L-aspartate. ATP + L-Aspartate <=> ADP + 4-Phospho-L-aspartate (R00480, EC 2.7.2.4). Catalysed by aspartate kinase: ask (MYXE_03540).
Sulfate => Adenylyl sulfate. ATP + Sulfate <=> Diphosphate + Adenylyl sulfate (R00529, EC 2.7.7.4). Catalysed by bifunctional enzyme CysN/CysC: cysN (MYXE_16040), MYXE_44260; sulfate adenylyltransferase subunit 2: MYXE_16000, MYXE_44270.
Pyruvate + L-Aspartate 4-semialdehyde => (2S,4S)-4-Hydroxy-2,3,4,5-tetrahydrodipicolinate. L-Aspartate 4-semialdehyde + Pyruvate <=> (2S,4S)-4-Hydroxy-2,3,4,5-tetrahydrodipicolinate + H2O (R10147, EC 4.3.3.7). Catalysed by 4-hydroxy-tetrahydrodipicolinate synthase: MYXE_16960, MYXE_29720, dapA (MYXE_31800).
(2S,4S)-4-Hydroxy-2,3,4,5-tetrahydrodipicolinate => 2,3,4,5-Tetrahydrodipicolinate. 2,3,4,5-Tetrahydrodipicolinate + NAD+ + H2O <=> (2S,4S)-4-Hydroxy-2,3,4,5-tetrahydrodipicolinate + NADH + H+ (R04198, EC 1.17.1.8). Catalysed by 4-hydroxy-tetrahydrodipicolinate reductase: dapB_2 (MYXE_06830), dapB_4 (MYXE_31960).
(2S,4S)-4-Hydroxy-2,3,4,5-tetrahydrodipicolinate => 2,3,4,5-Tetrahydrodipicolinate. 2,3,4,5-Tetrahydrodipicolinate + NADP+ + H2O <=> (2S,4S)-4-Hydroxy-2,3,4,5-tetrahydrodipicolinate + NADPH + H+ (R04199, EC 1.17.1.8). Catalysed by 4-hydroxy-tetrahydrodipicolinate reductase: dapB_2, dapB_4.

Other genes on the map
asd (MYXE_03550): aspartate-semialdehyde dehydrogenase [K00133; EC 1.2.1.11]

This pathway is Monobactam biosynthesis - Mycobacterium xenopi.
KEGG pathway mxe00261
Class: Metabolism > Biosynthesis of other secondary metabolites

Monobactams are beta-lactam antibiotics containing a monocyclic beta-lactam nucleus, which is structurally different from penicillin and cephalosporin core structures with another fused ring. This diagram shows biosynthesis of nocardicin A, a naturally occurring monobactam, via the pentapeptide formed by condensation of L-4-hydroxyphenylglycine (L-pHPG), L-arginine and L-serine. Other naturally occurring monobactams are also shown but the biosynthetic pathway is not yet fully characterized. Sulfazecin and other 3-aminomonobactamic acid derivatives are derived from serine or threonine, and tabtoxinine-beta-lactam is a phytotoxin. Aztreonam, a synthetic monobactam originally isolated as SQ 26,180 from Chromobacterium violaceum, is the first clinically used monobactam.
